# RNA polymerase - Treponema phagedenis
KEGG pathway tphg03020
Organism: Treponema phagedenis (Prokaryotes > Bacteria > Spirochaetota > Treponema)
The steps and any description are KEGG's general ones. This genome's genes are matched to them by orthology.
Class: Genetic Information Processing > Transcription

[Genes]
- rpoB (FUT81_08815): DNA-directed RNA polymerase subunit beta [K03043; EC 2.7.7.6]
- rpoC (FUT81_08810): DNA-directed RNA polymerase subunit beta' [K03046; EC 2.7.7.6]
- FUT81_14145: DNA-directed RNA polymerase subunit alpha [K03040; EC 2.7.7.6]
- FUT81_09025: DNA-directed RNA polymerase subunit omega [K03060; EC 2.7.7.6]
